AGORA2 Lachnospiraceae nov ERR2230113: genome-scale metabolic model of Lachnospiraceae nov ERR2230113 (version 2.01)
AGORA2 reconstructs the metabolism of human-associated microbes: drafts from KBase/ModelSEED refined with the DEMETER pipeline (Heinken et al. 2023, PMID 36658342).

The model has 1149 reactions, 1066 metabolites and 1276 genes. Metabolites by compartment: cytoplasm 935, extracellular 131.
Reactions are grouped by the subsystem they have in other AGORA2 strains.

Subsystems (reactions, genes):
- Transport, extracellular: 145, 323
- Exchange/demand reaction: 141, 115
- Glycerophospholipid metabolism: 113, 27
- Fatty acid synthesis: 95, 44
- Nucleotide interconversion: 52, 63
- Cell wall biosynthesis: 40, 30
- Glycolysis/gluconeogenesis: 30, 57
- Vitamin B12 metabolism: 27, 20
- Valine, leucine, and isoleucine metabolism: 24, 36
- Pentose phosphate pathway: 23, 69
- Arginine and proline metabolism: 20, 32
- Pyruvate metabolism: 18, 46
- Peptide metabolism: 18, 7
- Aminosugar metabolism: 17, 29
- Glycine, serine, alanine, and threonine metabolism: 17, 32
- NAD metabolism: 17, 15
- Methionine and cysteine metabolism: 16, 22
- Pyrimidine catabolism: 16, 19
- Pentose and glucuronate interconversions: 14, 23
- Purine catabolism: 14, 35
- Starch and sucrose metabolism: 14, 20
- Terpenoid backbone biosynthesis: 14, 8
- Folate metabolism: 13, 10
- Ubiquinone and other terpenoid-quinone biosynthesis: 13, 0
- Fructose and mannose metabolism: 13, 30
- Pyrimidine synthesis: 12, 19
- Vitamin B6 metabolism: 11, 10
- Purine synthesis: 11, 10
- Phenylalanine metabolism: 11, 12
- Citric acid cycle: 11, 19
- Tryptophan metabolism: 10, 10
- Vitamin B2 metabolism: 10, 12
- Histidine metabolism: 10, 11
- Glyoxylate and dicarboxylate metabolism: 9, 14
- Fatty acid oxidation: 8, 4
- CoA synthesis: 8, 8
- Thiamine metabolism: 8, 14
- Alanine and aspartate metabolism: 8, 12
- Lysine metabolism: 7, 10
- Tyrosine metabolism: 7, 12
- Urea cycle: 7, 12
- Ascorbate and aldarate metabolism: 6, 7
- Galactose metabolism: 6, 15
- Butanoate metabolism: 5, 13
- Glutamate metabolism: 5, 13
- Plant polysaccharide degradation: 5, 19
- Inositol phosphate metabolism: 5, 5
- Propanoate metabolism: 4, 20
- Nucleotide salvage pathway: 4, 3
- Cholesterol metabolism: 4, 4
- Unassigned: 4, 5
- Heme synthesis: 3, 3
- Glutathione metabolism: 2, 7
- Respiration: 2, 12
- Benzoate degradation: 2, 3
- Nucleotide sugar metabolism: 2, 2
- Lipopolysaccharide biosynthesis: 2, 4
- Naphthalene degradation: 2, 3
- ROS detoxification: 2, 5
- Carbon fixation pathways in prokaryotes: 1, 4
- Biotin metabolism: 1, 3
- tRNA Charging: 1, 1
- Miscellaneous: 1, 0
- Squalene and cholesterol synthesis: 1, 1
- Oxidative phosphorylation: 1, 2
- Lipoate metabolism: 1, 1
- Biosynthesis of siderophore group nonribosomal peptides: 1, 1
- Selenoamino acid metabolism: 1, 1
- Others: 1, 1
- Sulfur metabolism: 1, 4
- Reactions with no subsystem: 1, 0